(R)-pantothenate biosynthesis in Shewanella mangrovi

Class: Cofactor biosynthesis. Proteins placed by automatic annotation (unreviewed entries).

Sub-pathway: (R)-pantoate from 3-methyl-2-oxobutanoate
Step 1 of 2: 3-methyl-2-oxobutanoate hydroxymethyltransferase (EC 2.1.2.11). Genes: panB (HR45_10240, A0A094JYB8)
  (6R)-5,10-methylene-5,6,7,8-tetrahydrofolate + 3-methyl-2-oxobutanoate + H2O = 2-dehydropantoate + (6S)-5,6,7,8-tetrahydrofolate [RHEA:11824]
Step 2 of 2: 2-dehydropantoate 2-reductase (EC 1.1.1.169). Genes: HR45_08630 (A0A094JFC5), HR45_16395 (A0A094JVE4)
  (R)-pantoate + NADP(+) = 2-dehydropantoate + NADPH + H(+) [RHEA:16233]

Sub-pathway: (R)-pantothenate from (R)-pantoate and beta-alanine
Step 1 of 1: pantoate--beta-alanine ligase (AMP-forming) (EC 6.3.2.1). Genes: panC (HR45_10245, A0A094JDW4)
  (R)-pantoate + beta-alanine + ATP = (R)-pantothenate + AMP + diphosphate + H(+) [RHEA:10912]
